Oxidative phosphorylation in Comamonas antarctica

Class: Energy metabolism. Proteins placed by automatic annotation (unreviewed entries).

Member: cytochrome-c oxidase (EC 7.1.1.9). Genes: ctaD (HUK68_03590, A0A6N1WXV0), ctaD (HUK68_11560, A0A6N1X201), ccoN (HUK68_12290, A0A6N1X762)
  4 Fe(II)-[cytochrome c] + O2 + 8 H(+)(in) = 4 Fe(III)-[cytochrome c] + 2 H2O + 4 H(+)(out) [RHEA:11436]
Other members. Genes: ccoP (HUK68_12275, A0A6N1X5N6)
